Secondary metabolism > terpenoids > carotenoid biosynthesis > carotenes > zeta-carotene desaturase (ZDS)
Cardamine hirsuta, MapMan bin assignment (PLAZA 5.0)

Identifier: 9.1.6.1.4
Parent bin: Secondary metabolism > terpenoids > carotenoid biosynthesis > carotenes

Genes assigned to this bin (1):
- CARHR079140
